One subsystem of Gut microbiome atlas model msp_0137, a genome-scale metabolic model of unclassified Prevotella (metagenomic species pangenome msp_0137): 45 reactions.
The model file names no subsystems; reactions are grouped by the subsystem or pathway that their identifiers have in BiGG, VMH, KEGG or MetaCyc, so a group may be only a fragment of its pathway.

1. Acetyl-CoA:carbon-dioxide ligase (ADP-forming), EC 6.4.1.2
   ATP + Acetyl-CoA + H2CO3 <=> ADP + Phosphate + H+ + Malonyl-CoA  (cytosol)

2. malonyl-ACP:[acyl-carrier-protein] transferase, EC 2.3.1.0, 2.3.1.39, 2.3.1.85, 2.3.1.86
   Malonyl-CoA + ACP <=> CoA + Malonyl-acyl-carrierprotein-  (cytosol)

3. Octanoyl-[acyl-carrier protein]:malonyl-[acyl-carrier-protein], EC 2.3.1.41, 2.3.1.85, 2.3.1.86, 2.3.1.179, 2.3.1.180
   H+ + Octanoyl-ACP + Malonyl-acyl-carrierprotein- => CO2 + 3-oxodecanoyl-acp + ACP  (cytosol)

4. (3R)-3-Hydroxydecanoyl-[acyl-carrier-protein]:NADP+ oxidoreductase, EC 1.1.1.100, 2.3.1.85, 2.3.1.86
   NADPH + H+ + 3-oxodecanoyl-acp => NADP + (R)-3-Hydroxydecanoyl-[acyl-carrier protein]  (cytosol)

5. (3R)-3-Hydroxybutanoyl-[acyl-carrier-protein] hydro-lyase, EC 2.3.1.85, 2.3.1.86, 4.2.1.58, 4.2.1.60, 4.2.1.61
   (R)-3-Hydroxydecanoyl-[acyl-carrier protein] <=> H2O + (2E)-Decenoyl-[acp]  (cytosol)

6. Decanoyl-[acyl-carrier protein]:malonyl-CoA, EC 1.3.1.9, 2.3.1.86
   NADH + H+ + (2E)-Decenoyl-[acp] => NAD + Decanoyl-ACP  (cytosol)

7. Decanoyl-[acyl-carrier protein]:malonyl-[acyl-carrier-protein], EC 2.3.1.41, 2.3.1.85, 2.3.1.86, 2.3.1.179, 2.3.1.180
   H+ + Decanoyl-ACP + Malonyl-acyl-carrierprotein- => CO2 + 3-oxododecanoyl-acp + ACP  (cytosol)

8. (3R)-3-Hydroxydodecanoyl-[acyl-carrier-protein]:NADP+ oxidoreductase, EC 1.1.1.100, 2.3.1.85, 2.3.1.86
   NADPH + H+ + 3-oxododecanoyl-acp => NADP + D-3-Hydroxydodecanoyl-[acp]  (cytosol)

9. (3R)-3-Hydroxybutanoyl-[acyl-carrier-protein] hydro-lyase, EC 2.3.1.85, 2.3.1.86, 4.2.1.58, 4.2.1.60, 4.2.1.61
   D-3-Hydroxydodecanoyl-[acp] <=> H2O + (2E)-Dodecenoyl-[acp]  (cytosol)

10. Dodecanoyl-[acyl-carrier protein]:malonyl-CoA, EC 1.3.1.9, 2.3.1.86
   NADH + H+ + (2E)-Dodecenoyl-[acp] => NAD + Dodecanoyl-ACP  (cytosol)

11. dodecanoyl-[acyl-carrier-protein]:malonyl-[acyl-carrier-protein], EC 2.3.1.41, 2.3.1.85, 2.3.1.86, 2.3.1.179, 2.3.1.180
   H+ + Dodecanoyl-ACP + Malonyl-acyl-carrierprotein- => CO2 + 3-oxotetradecanoyl-acp + ACP  (cytosol)

12. (3R)-3-Hydroxytetradecanoyl-[acyl-carrier-protein]:NADP+, EC 1.1.1.100, 2.3.1.85, 2.3.1.86
   NADPH + H+ + 3-oxotetradecanoyl-acp => NADP + HMA  (cytosol)

13. (3R)-3-Hydroxypalmitoyl-[acyl-carrier-protein] hydro-lyase, EC 2.3.1.85, 2.3.1.86, 4.2.1.61
   HMA <=> H2O + (2E)-Tetradecenoyl-[acp]  (cytosol)

14. Tetradecanoyl-[acyl-carrier protein]:malonyl-CoA, EC 1.3.1.9, 2.3.1.86
   NADH + H+ + (2E)-Tetradecenoyl-[acp] => NAD + Myristoyl-ACP  (cytosol)

15. Tetradecanoyl-[acyl-carrier protein]:malonyl-[acyl-carrier-protein], EC 2.3.1.41, 2.3.1.85, 2.3.1.86, 2.3.1.179, 2.3.1.180
   H+ + Myristoyl-ACP + Malonyl-acyl-carrierprotein- => CO2 + 3-oxohexadecanoyl-acp + ACP  (cytosol)

16. (3R)-3-Hydroxypalmitoyl-[acyl-carrier-protein]:NADP+ oxidoreductase, EC 1.1.1.100, 2.3.1.85, 2.3.1.86
   NADPH + H+ + 3-oxohexadecanoyl-acp => NADP + R-3-hydroxypalmitoyl-acyl-carrierprotein-  (cytosol)

17. (3R)-3-Hydroxypalmitoyl-[acyl-carrier-protein] hydro-lyase, EC 2.3.1.85, 2.3.1.86, 4.2.1.61
   R-3-hydroxypalmitoyl-acyl-carrierprotein- <=> H2O + (2E)-Hexadecenoyl-[acp]  (cytosol)

18. Hexadecanoyl-[acyl-carrier protein]:malonyl-CoA, EC 1.3.1.9, 2.3.1.86
   NADH + H+ + (2E)-Hexadecenoyl-[acp] => NAD + hexadecanoyl-acp  (cytosol)

19. Hexadecanoyl-[acyl-carrier protein:malonyl-CoA, EC 1.3.1.10, 2.3.1.85
   NADPH + H+ + (2E)-Hexadecenoyl-[acp] => NADP + hexadecanoyl-acp  (cytosol)

20. Tetradecanoyl-[acyl-carrier protein]:malonyl-CoA, EC 1.3.1.10, 2.3.1.85
   NADPH + H+ + (2E)-Tetradecenoyl-[acp] => NADP + Myristoyl-ACP  (cytosol)

21. Dodecanoyl-[acyl-carrier-protein] hydrolase, EC 3.1.2.21, 3.1.2.14
   H2O + Dodecanoyl-ACP => H+ + ddca + ACP  (cytosol)

22. Dodecanoyl-[acyl-carrier protein]: malonyl-CoA, EC 1.3.1.10, 2.3.1.85
   NADPH + H+ + (2E)-Dodecenoyl-[acp] => NADP + Dodecanoyl-ACP  (cytosol)

23. fatty-acyl-ACP hydrolase, EC 3.1.2.14, 3.1.2.-
   H2O + Decanoyl-ACP => H+ + Decanoate + ACP  (cytosol)

24. Decanoyl-[acyl-carrier protein]:malonyl-CoA, EC 1.3.1.10, 2.3.1.85
   NADPH + H+ + (2E)-Decenoyl-[acp] => NADP + Decanoyl-ACP  (cytosol)

25. butyryl-[acyl-carrier protein]:malonyl-[acyl-carrier-protein], EC 2.3.1.41, 2.3.1.85, 2.3.1.86, 2.3.1.179, 2.3.1.180
   H+ + Butyryl-ACP + Malonyl-acyl-carrierprotein- => CO2 + 3-Oxohexanoyl-[acp] + ACP  (cytosol)

26. (3R)-3-Hydroxyhexanoyl-[acyl-carrier-protein]:NADP+ oxidoreductase, EC 1.1.1.100, 2.3.1.85, 2.3.1.86
   NADPH + H+ + 3-Oxohexanoyl-[acp] => NADP + D-3-Hydroxyhexanoyl-[acp]  (cytosol)

27. (3R)-3-Hydroxybutanoyl-[acyl-carrier-protein] hydro-lyase, EC 2.3.1.85, 2.3.1.86, 4.2.1.58
   D-3-Hydroxyhexanoyl-[acp] <=> H2O + (2E)-Hexenoyl-[acp]  (cytosol)

28. Hexanoyl-[acyl-carrier protein]:malonyl-CoA, EC 1.3.1.9, 2.3.1.86
   NADH + H+ + (2E)-Hexenoyl-[acp] => NAD + Hexanoyl-ACP  (cytosol)

29. hexanoyl-[acyl-carrier protein]:malonyl-[acyl-carrier-protein], EC 2.3.1.41, 2.3.1.85, 2.3.1.86, 2.3.1.179, 2.3.1.180
   H+ + Hexanoyl-ACP + Malonyl-acyl-carrierprotein- => CO2 + 3-oxooctanoyl-acp + ACP  (cytosol)

30. (3R)-3-Hydroxyoctanoyl-[acyl-carrier-protein]:NADP+ oxidoreductase, EC 1.1.1.100, 2.3.1.85, 2.3.1.86
   NADPH + H+ + 3-oxooctanoyl-acp => NADP + (R)-3-Hydroxyoctanoyl-[acyl-carrier protein]  (cytosol)

31. (3R)-3-Hydroxybutanoyl-[acyl-carrier-protein] hydro-lyase, EC 2.3.1.85, 2.3.1.86, 4.2.1.58, 4.2.1.59, 4.2.1.61
   (R)-3-Hydroxyoctanoyl-[acyl-carrier protein] <=> H2O + (2E)-Octenoyl-[acp]  (cytosol)

32. Octanoyl-[acyl-carrier protein]:malonyl-CoA, EC 1.3.1.9, 2.3.1.86
   NADH + H+ + (2E)-Octenoyl-[acp] => NAD + Octanoyl-ACP  (cytosol)

33. fatty-acyl-ACP hydrolase, EC 3.1.2.14, 3.1.2.-
   H2O + Octanoyl-ACP => H+ + octanoate + ACP  (cytosol)

34. Octanoyl-[acyl-carrier protein]:malonyl-CoA, EC 1.3.1.10, 2.3.1.85
   NADPH + H+ + (2E)-Octenoyl-[acp] => NADP + Octanoyl-ACP  (cytosol)

35. Hexanoyl-[acyl-carrier protein]:oxoacyl- and enoyl-reducing and, EC 1.3.1.10, 2.3.1.85
   NADPH + H+ + (2E)-Hexenoyl-[acp] => NADP + Hexanoyl-ACP  (cytosol)

36. Acyl-[acyl-carrier-protein]:malonyl-[acyl-carrier-protein], EC 2.3.1.41, 2.3.1.85, 2.3.1.86, 2.3.1.179, 2.3.1.180
   H+ + Malonyl-acyl-carrierprotein- + Acetyl-ACP => CO2 + Acetoacetyl-ACP + ACP  (cytosol)

37. (3R)-3-Hydroxybutanoyl-[acyl-carrier protein]:NADP+ oxidoreductase, EC 1.1.1.100, 2.3.1.85, 2.3.1.86
   NADP + (R)-3-Hydroxybutanoyl-[acyl-carrier protein] <=> NADPH + H+ + Acetoacetyl-ACP  (cytosol)

38. Palmitate:CoA ligase (AMP-forming), EC 6.2.1.3
   ATP + CoA + H+ + Palmitate => PPi + AMP + Palmitoyl-CoA  (cytosol)

39. (3R)-3-Hydroxybutanoyl-[acyl-carrier-protein] hydro-lyase, EC 4.2.1.58
   (R)-3-Hydroxybutanoyl-[acyl-carrier protein] <=> H2O + But-2-enoyl-[acyl-carrier protein]  (cytosol)

40. Butyryl-[acyl-carrier protein]:malonyl-CoA, EC 1.3.1.9, 2.3.1.86
   NADH + H+ + But-2-enoyl-[acyl-carrier protein] => NAD + Butyryl-ACP  (cytosol)

41. Butyryl-[acyl-carrier protein]:malonyl-CoA, EC 1.3.1.10
   NADPH + H+ + But-2-enoyl-[acyl-carrier protein] => NADP + Butyryl-ACP  (cytosol)

42. Oleoyl-[acyl-carrier-protein] hydrolase, EC 3.1.2.14
   H2O + Octadecenoyl-ACP => H+ + Oleate + ACP  (cytosol)

43. 3oxoacyl-acp reductase (c18:0), EC 1.1.1.100
   NADPH + H+ + 3-Oxostearoyl-[acp] => NADP + 3-Hydroxystearoyl-[acp]  (cytosol)

44. rxn07579, EC 1.3.1.-
   NADH + H+ + (2E)-Octadecenoyl-[acp] => NAD + Stearoyl-[acyl-carrier protein]  (cytosol)

45. fatty-acyl-ACP hydrolase, EC 3.1.2.14
   H2O + Octadecanoyl-ACP => H+ + ocdca + ACP  (cytosol)

Subsystem: Fatty acid biosynthesis